AMP biosynthesis via salvage pathway in Lentisphaera araneosa HTCC2155

Class: Purine metabolism. Proteins placed by automatic annotation (unreviewed entries).

Sub-pathway: AMP from ADP
Step 1 of 1: adenylate kinase (EC 2.7.4.3). Genes: adk (LNTAR_12731, A6DJZ7)
  AMP + ATP = 2 ADP [RHEA:12973]

Sub-pathway: AMP from adenine
Step 1 of 1: adenine phosphoribosyltransferase (EC 2.4.2.7). Genes: apt (LNTAR_21043, A6DLD1)
  AMP + diphosphate = 5-phospho-alpha-D-ribose 1-diphosphate + adenine [RHEA:16609]
